Folate metabolism in Klebsiella oxytoca CHS143
Subsystem of AGORA2 Klebsiella oxytoca CHS143, a genome-scale metabolic model of Klebsiella oxytoca CHS143, version 2.01. It holds 21 reactions and 17 genes.
Reactions are grouped by the subsystem they have in other AGORA2 strains.

reaction | equation | compartment | EC | gene rule | PMID
ADCS: 4-amino-4-deoxychorismate synthase | chorismate + L-glutamine -> 4-amino-4-deoxychorismate + L-glutamate | cytoplasm | 2.6.1.85 | Klebsiella_oxytoca_CHS143__.RAST.CDS.566 or Klebsiella_oxytoca_CHS143__.RAST.CDS.2776 or Klebsiella_oxytoca_CHS143__.RAST.CDS.3895 | -
ADCL: 4-aminobenzoate synthase | 4-amino-4-deoxychorismate -> 4-Aminobenzoate + H+ + Pyruvate | cytoplasm | 4.1.3.38 | Klebsiella_oxytoca_CHS143__.RAST.CDS.2578 | -
DHPS: dihydropteroate synthase | 2-Amino-4-hydroxy-6-hydroxymethyl-7,8-dihydropteridine + 4-Aminobenzoate -> Dihydropteroate + H2O | cytoplasm | 2.5.1.15 | Klebsiella_oxytoca_CHS143__.RAST.CDS.5676 | -
DHFS: dihydrofolate synthase | ATP + Dihydropteroate + L-glutamate -> ADP + 7,8-Dihydrofolate + H+ + phosphate | cytoplasm | 6.3.2.12 | Klebsiella_oxytoca_CHS143__.RAST.CDS.4460 and Klebsiella_oxytoca_CHS143__.RAST.CDS.4460 | -
DHFOR2: dihydrofolate reductase | 7,8-Dihydrofolate + NADP+ <-> Folate + NADPH | cytoplasm | 1.5.1.3 | Klebsiella_oxytoca_CHS143__.RAST.CDS.3557 or Klebsiella_oxytoca_CHS143__.RAST.CDS.1193 or Klebsiella_oxytoca_CHS143__.RAST.CDS.5263 | -
DHFR: Dihydrofolate Reductase | 7,8-Dihydrofolate + H+ + NADPH <-> NADP+ + 5,6,7,8-Tetrahydrofolate | cytoplasm | 1.5.1.3 | Klebsiella_oxytoca_CHS143__.RAST.CDS.3557 or Klebsiella_oxytoca_CHS143__.RAST.CDS.5263 or Klebsiella_oxytoca_CHS143__.RAST.CDS.1193 | -
FPGS_tm: TetrahydrofolateL-glutamate gamma-ligase (ADP-forming) | ATP + L-glutamate + 5,6,7,8-Tetrahydrofolate -> ADP + H+ + phosphate + Tetrahydrofolyl-[Glu](2) | cytoplasm | 6.3.2.17 | Klebsiella_oxytoca_CHS143__.RAST.CDS.4460 and Klebsiella_oxytoca_CHS143__.RAST.CDS.4460 | -
FOLD3: dihydropteroate synthase | 2-Amino-4-hydroxy-6-hydroxymethyl-7,8-dihydropteridine diphosphate + 4-Aminobenzoate -> Dihydropteroate + Diphosphate | cytoplasm | 2.5.1.15 | Klebsiella_oxytoca_CHS143__.RAST.CDS.5676 | -
FPGS7: Folylpolyglutamate Synthetase (10Fthf) | 10-Formyltetrahydrofolate + ATP + 4 L-glutamate -> 10-formyltetrahydrofolate-[Glu](5) + ADP + 3 H2O + H+ + phosphate | cytoplasm | 6.3.2.17 | Klebsiella_oxytoca_CHS143__.RAST.CDS.4460 and Klebsiella_oxytoca_CHS143__.RAST.CDS.4460 | -
AKP1: alkaline phosphatase (Dihydroneopterin) | 7,8-dihydroneopterin 3-triphosphate(4-) + 3 H2O -> Dihydroneopterin + 2 H+ + 3 phosphate | cytoplasm | 3.1.3.1 | Klebsiella_oxytoca_CHS143__.RAST.CDS.1535 | -
DHNPA: dihydroneopterin aldolase | Dihydroneopterin -> 2-Amino-4-hydroxy-6-hydroxymethyl-7,8-dihydropteridine + glycolaldehyde | cytoplasm | 4.1.2.25 | Klebsiella_oxytoca_CHS143__.RAST.CDS.5504 | -
HPPK: 2-amino-4-hydroxy-6-hydroxymethyldihydropteridine diphosphokinase | 2-Amino-4-hydroxy-6-hydroxymethyl-7,8-dihydropteridine + ATP -> 2-Amino-4-hydroxy-6-hydroxymethyl-7,8-dihydropteridine diphosphate + AMP + H+ | cytoplasm | 2.7.6.3 | Klebsiella_oxytoca_CHS143__.RAST.CDS.1303 | -
FTHFCL: 5-Formethyltetrahydrofolate Cyclo-Ligase | 5-formyltetrahydrofolate(2-) + ATP -> ADP + 5,10-Methenyltetrahydrofolate + phosphate | cytoplasm | 6.3.3.2 | Klebsiella_oxytoca_CHS143__.RAST.CDS.5359 | -
MTHFC: Methenyltetrahydrofolate Cyclohydrolase | H2O + 5,10-Methenyltetrahydrofolate <-> 10-Formyltetrahydrofolate + H+ | cytoplasm | 3.5.4.9 | Klebsiella_oxytoca_CHS143__.RAST.CDS.1744 and Klebsiella_oxytoca_CHS143__.RAST.CDS.1744 | -
FTHFD: formyltetrahydrofolate deformylase | 10-Formyltetrahydrofolate + H2O -> Formate + H+ + 5,6,7,8-Tetrahydrofolate | cytoplasm | 3.5.1.10 | Klebsiella_oxytoca_CHS143__.RAST.CDS.3788 | -
MTHFD: Methylenetetrahydrofolate Dehydrogenase (NADP) | 5,10-Methylenetetrahydrofolate + NADP+ <-> 5,10-Methenyltetrahydrofolate + NADPH | cytoplasm | 1.5.1.5 | Klebsiella_oxytoca_CHS143__.RAST.CDS.1744 and Klebsiella_oxytoca_CHS143__.RAST.CDS.1744 | -
METFR: methylenetetrahydrofolate reductase NADPH2 | 5-Methyltetrahydrofolate + NADP+ <-> 2 H+ + 5,10-Methylenetetrahydrofolate + NADPH | cytoplasm | 1.5.1.20 | Klebsiella_oxytoca_CHS143__.RAST.CDS.23 | -
r0120: GTP 7, 8-8, 9-Dihydrolase | GTP + H2O -> Formamidopyrimidine nucleoside triphosphate | cytoplasm | 3.5.4.16 | Klebsiella_oxytoca_CHS143__.RAST.CDS.4303 | -
r0775: Formamidopyrimidine Nucleoside Triphosphate 7, 8-8, 9-Dihydrolase | Formamidopyrimidine nucleoside triphosphate + H2O -> 2,5-Diaminopyrimidine nucleoside triphosphate + Formate + H+ | cytoplasm | 3.5.4.16 | Klebsiella_oxytoca_CHS143__.RAST.CDS.4303 | -
r0777: GTP 7, 8-8, 9-Dihydrolase | 2,5-Diaminopyrimidine nucleoside triphosphate -> 2,5-Diamino-6-(5-triphosphoryl-3,4-trihydroxy-2-oxopentyl)- amino-4-oxopyrimidine | cytoplasm | 3.5.4.16 | Klebsiella_oxytoca_CHS143__.RAST.CDS.4303 | -
r0708: 2-Amino-4-Hydroxy-6- (Erythro-1, 2, 3-Trihydroxypropyl) Dihydropteridine Triphosphate 7, 8-8, 9-Dihydrolase | 7,8-dihydroneopterin 3-triphosphate(4-) + H2O -> 2,5-Diamino-6-(5-triphosphoryl-3,4-trihydroxy-2-oxopentyl)- amino-4-oxopyrimidine | cytoplasm | 3.5.4.16 | Klebsiella_oxytoca_CHS143__.RAST.CDS.4303 | -

Genes: Klebsiella_oxytoca_CHS143__.RAST.CDS.2578, Klebsiella_oxytoca_CHS143__.RAST.CDS.566, Klebsiella_oxytoca_CHS143__.RAST.CDS.2776, Klebsiella_oxytoca_CHS143__.RAST.CDS.3895, Klebsiella_oxytoca_CHS143__.RAST.CDS.1535, Klebsiella_oxytoca_CHS143__.RAST.CDS.3557, Klebsiella_oxytoca_CHS143__.RAST.CDS.1193, Klebsiella_oxytoca_CHS143__.RAST.CDS.5263, Klebsiella_oxytoca_CHS143__.RAST.CDS.4460, Klebsiella_oxytoca_CHS143__.RAST.CDS.5504, Klebsiella_oxytoca_CHS143__.RAST.CDS.5676, Klebsiella_oxytoca_CHS143__.RAST.CDS.5359, Klebsiella_oxytoca_CHS143__.RAST.CDS.3788, Klebsiella_oxytoca_CHS143__.RAST.CDS.1303, Klebsiella_oxytoca_CHS143__.RAST.CDS.23, Klebsiella_oxytoca_CHS143__.RAST.CDS.1744, Klebsiella_oxytoca_CHS143__.RAST.CDS.4303